Gut microbiome atlas model msp_1662: Pyrimidine metabolism
Organism: unclassified Lachnospiraceae (metagenomic species pangenome msp_1662)
37 reactions.
The model file names no subsystems; reactions are grouped by the subsystem or pathway that their identifiers have in BiGG, VMH, KEGG or MetaCyc, so a group may be only a fragment of its pathway.

reaction | equation | compartment | EC | gene rule | PMID
Cytidine-5'-monophosphate phosphoribo(deoxyribo)hydrolase | H2O + CMP <=> ribose-5-phosphate + Cytosine | cytosol | 3.2.2.10 | - | -
Cytidine-5'-monophosphate phosphohydrolase | H2O + CMP => Phosphate + H+ + Cytidine | cytosol | 3.1.3.5, 3.1.3.5 | - | -
ATP:cytidine 5'-phosphotransferase | ATP + Cytidine => ADP + CMP | cytosol | 2.7.1.48 | - | -
UTP:cytidine 5'-phosphotransferase | UTP + Cytidine => UDP + CMP | cytosol | 2.7.1.48 | - | -
GTP:cytidine 5'-phosphotransferase | GTP + Cytidine => GDP + CMP | cytosol | 2.7.1.48 | - | -
ITP:cytidine 5'-phosphotransferase | ITP + Cytidine => CMP + IDP | cytosol | 2.7.1.48 | - | -
dGTP:cytidine 5'-phosphotransferase | dGTP + Cytidine => CMP + dGDP | cytosol | 2.7.1.48 | - | -
dUTP:cytidine 5'-phosphotransferase | dUTP + Cytidine => CMP + dUDP | cytosol | 2.7.1.48 | - | -
ATP:dTMP phosphotransferase | ATP + dUMP <=> ADP + dUDP | cytosol | 2.7.4.4, 2.7.4.9 | - | -
ATP:CMP phosphotransferase | ATP + CMP <=> ADP + CDP | cytosol | 2.7.4.14 | - | -
Carbon-dioxide:L-glutamine amido-ligase (ADP-forming, | H2O + 2 ATP + L-Glutamine + H2CO3 => 2 ADP + Phosphate + L-Glutamate + H+ + Carbamoylphosphate | cytosol | 6.3.5.5 | - | -
Carbamoyl-phosphate:L-aspartate carbamoyltransferase | L-Aspartate + Carbamoylphosphate => Phosphate + 2 H+ + N-Carbamoyl-L-aspartate | cytosol | 2.1.3.2 | - | -
(S)-Dihydroorotate amidohydrolase | H2O + S-Dihydroorotate <=> H+ + N-Carbamoyl-L-aspartate | cytosol | 3.5.2.3 | - | -
P1,P4-Bis(5'-nucleosyl)-tetraphosphate nucleotidohydrolase | H2O + UppppU => UTP + UMP | cytosol | 3.6.1.17 | - | -
UTP:ammonia ligase(ADP-forming) | ATP + NH3 + UTP <=> ADP + Phosphate + CTP + 2 H+ | cytosol | 6.3.4.2 | - | -
UTP:ammonia ligase(ADP-forming) | H2O + ATP + L-Glutamine + UTP => ADP + Phosphate + L-Glutamate + CTP + 2 H+ | cytosol | 6.3.4.2 | - | -
UTP:uridine 5'-phosphotransferase | UTP + Uridine => UDP + UMP | cytosol | 2.7.1.48 | - | -
ATP:nucleoside-phosphate phosphotransferase | ATP + UMP <=> ADP + UDP | cytosol | 2.7.4.4, 2.7.4.14, 2.7.4.22, 2.7.4.- | - | -
Uridine 5'-monophosphate phosphohydrolase | H2O + UMP => Phosphate + H+ + Uridine | cytosol | 3.1.3.5, 3.1.3.5 | - | -
ATP:uridine 5'-phosphotransferase | ATP + Uridine => ADP + UMP | cytosol | 2.7.1.48 | - | -
Orotidine-5'-phosphate carboxy-lyase | H+ + Orotidylic acid <=> CO2 + UMP | cytosol | 4.1.1.23 | - | -
GTP:uridine 5'-phosphotransferase | GTP + Uridine => GDP + UMP | cytosol | 2.7.1.48 | - | -
ITP:uridine 5'-phosphotransferase | ITP + Uridine => IDP + UMP | cytosol | 2.7.1.48 | - | -
Uridine:orthophosphate ribosyltransferase | Phosphate + H+ + Uridine <=> Uracil + Ribose 1-phosphate | cytosol | 2.4.2.2, 2.4.2.3 | - | -
UMP:pyrophosphate phosphoribosyltransferase | Uracil + PRPP => PPi + UMP | cytosol | 2.4.2.9 | - | -
deoxyuridine:orthophosphate 2-deoxy-D-ribosyltransferase | Phosphate + H+ + Deoxyuridine <=> Uracil + deoxyribose-1-phosphate | cytosol | 2.4.2.1, 2.4.2.4, 2.4.2.23, 2.4.2.2 | - | -
dGTP:uridine 5'-phosphotransferase | dGTP + Uridine => UMP + dGDP | cytosol | 2.7.1.48 | - | -
dUTP:uridine 5'-phosphotransferase | Uridine + dUTP => UMP + dUDP | cytosol | 2.7.1.48 | - | -
Ribonucleotide reductase: UTP | UTP + trdrd => H2O + dUTP + trdox | cytosol | 1.17.4.2 | - | -
dUTP nucleotidohydrolase | H2O + dUTP => PPi + dUMP | cytosol | 3.6.1.19, 3.6.1.23 | - | -
5'-nucleotidase (dUMP) | H2O + dUMP => Phosphate + H+ + Deoxyuridine | cytosol | 3.1.3.5, 3.1.3.5 | - | -
ATP:deoxyuridine 5'-phosphotransferase | ATP + Deoxyuridine => ADP + dUMP | cytosol | 2.7.1.21 | - | -
(S)-Dihydroorotate:(acceptor) oxidoreductase | NADH + H+ + Orotate => NAD + S-Dihydroorotate | cytosol | 1.3.1.14, 1.3.99.11, 1.3.3.2 | - | -
Orotidine-5'-phosphate:pyrophosphate phosphoribosyltransferase | PRPP + Orotate => PPi + Orotidylic acid | cytosol | 2.4.2.10 | - | -
ATP:dTMP phosphotransferase | ATP + dTMP <=> ADP + dTDP | cytosol | 2.7.4.12, 2.7.4.9 | - | -
TRDR | NADP + trdrd => NADPH + H+ + trdox | cytosol | 1.6.4.5, 1.8.1.9 | - | -
2'-Deoxyuridine 5'-diphosphate:oxidized-thioredoxin | UDP + trdrd => H2O + dUDP + trdox | cytosol | 1.17.4.1 | - | -